# Nutrient uptake > metal homeostasis > iron > regulation > bHLH-IVa-class iron homeostasis regulator

Organism: Avicennia marina
Source: MapMan bin assignment (PLAZA 5.0)

Genes assigned to this bin (9):
MSTRG.20244, MSTRG.23634, MSTRG.23637, MSTRG.23638, MSTRG.23639, MSTRG.3497, MSTRG.3498, MSTRG.3499, MSTRG.5301

Identifier: 25.4.2.1.7
Parent bin: Nutrient uptake > metal homeostasis > iron > regulation
